Class I peroxisomal membrane protein import

Organism: Drosophila melanogaster
Source: Reactome R-DME-9603798; GO: protein import into peroxisome membrane (GO:0045046)

Inferred computationally, by protein orthology, from the curated human pathway; names of forms and residue numbers follow that pathway's proteins.

References, PMID: 15007061, 16895967, 26434995, 18174172, 12924628, 26572236, 21102411, 20554521, 26392202, 17069900, 16980692, 19114594, 16717127, 28146471, 21768384, 25517356, 25062251, 28325759, 16280322, 25002403, 26408931, 10430017, 25177298, 25903784

Parent pathway: Protein localization

Steps in order:

(1) PEX19 binds class I peroxisomal membrane proteins
Inputs: Class I Peroxisomal Membrane Proteins + PEX19 {S-farnesyl-L-cysteine at 296}
Outputs: PEX19:class I PMP
Takes place in: cytosol
Where:
  Class I Peroxisomal Membrane Proteins = any of ABCD1, ABCD2 (Abcd1), ABCD3, Acbp7 (CG8814), Aldh-III(1-485), Homologues of ATAD1, FIS1, GDAP1, PEX12, PEX13, PEX14, PEX16, PXMP2 (CG7970), PMP34, Pex11ab
  Homologues of ATAD1 = any of ATAD1 (CG4701), nmd
  PEX19:class I PMP = complex of Class I Peroxisomal Membrane Proteins, PEX19 {S-farnesyl-L-cysteine at 296}
References, PMID: 11402059, 12751901, 26777132, 14709540, 11453642, 9418908, 16791427, 28281558, 17069900, 15713480, 16980692, 15781447, 23628762, 20531392, 28325759, 16280322, 11590176, 10704444, 11883941, 23460677, 18782765, 11390669
Leads to: step 2

(2) PEX19:class I PMP binds PEX3
Inputs: PEX19:class I PMP [cytosol] + PEX3 [peroxisomal membrane]
Outputs: PEX3:PEX19:class I PMP [peroxisomal membrane]
Where:
  PEX3:PEX19:class I PMP = complex of PEX19:class I PMP, PEX3
References, PMID: 15007061, 16895967, 18174172, 26777132, 12924628, 22624858, 21102411, 20554521, 17069900, 16980692, 25062251, 16280322, 10430017
Leads to: step 3

(3) PEX3:PEX19:class I PMP dissociates
Inputs: PEX3:PEX19:class I PMP [peroxisomal membrane]
Outputs: PEX19 {S-farnesyl-L-cysteine at 296} [cytosol] + Class I Peroxisomal Membrane Proteins [peroxisomal membrane] + PEX3 [peroxisomal membrane]
References, PMID: 15007061, 25517356, 20531392, 16280322, 17069900

Participating genes (17): Abcd1, Abcd3, Aldh-III, CG4701, CG7970, CG8814, Fis1, Gdap1, PMP34, Pex11ab, Pex12, Pex13, Pex14, Pex16, Pex19, Pex3, nmd